4 hydroxyphenylacetate catabolism in Aquaspirillum serpens DSM 68
Subsystem of EMBL GEMs Aquaspirillum serpens DSM 68, a genome-scale metabolic model of Aquaspirillum serpens DSM 68. It holds 6 reactions and 2 genes.
The model file names no subsystems; reactions are grouped by the subsystem or pathway that their identifiers have in BiGG, VMH, KEGG or MetaCyc, so a group may be only a fragment of its pathway.

1. 4 hydroxyphenylacetate 3 monooxygenase FADH2, EC 1.14.14.9
   FADH2 + O2 + 4-Hydroxyphenylacetate -> FAD + H2O + 3-4-Dihydroxyphenylacetate  (cytosol)
   Genes: WP_022653382.1

2. 3 4 dihydroxyphenylacetate 2 3 dioxygenase, EC 1.13.11.15
   O2 + 3-4-Dihydroxyphenylacetate -> H+ + 2-Hydroxy-5-carboxymethylmuconate-Semialdehyde  (cytosol)

3. 4 carboxy 2 hydroxymuconate 6 semialdehyde dehydrogenase, EC 1.2.1.60
   H2O + NAD+ + 2-Hydroxy-5-carboxymethylmuconate-Semialdehyde -> 2 H+ + NADH + 5-Carboxymethyl-2-hydroxymuconate  (cytosol)

4. 5 carboxymethyl 2 hydroxymuconate delta isomerase, EC 5.3.3.10
   5-Carboxymethyl-2-hydroxymuconate -> 5-Carboxy-2-oxohept-3-enedioate  (cytosol)

5. 5 carboxy 2 oxohept 3 enedioate decarboxylation
   H+ + 5-Carboxy-2-oxohept-3-enedioate -> CO2 + 2-Hydroxyhepta-2-4-dienedioate  (cytosol)
   Genes: WP_022654612.1

6. 4 hydroxyphenylacetate 3 monooxygenase nadh, EC 1.14.14.9
   H+ + NADH + O2 + 4-Hydroxyphenylacetate -> H2O + NAD+ + 3-4-Dihydroxyphenylacetate  (cytosol)
   Genes: WP_022653382.1

Genes: WP_022653382.1, WP_022654612.1